Organism: Solanum tuberosum
Source: MapMan bin assignment (Mercator4 v7, UniTato)

Genes assigned to this bin (3):
- Soltu.DM.01G044750
- Soltu.DM.11G003370
- Soltu.DM.11G020050

MapMan bin: Solute transport > carrier-mediated transport > IT-type transporter superfamily > dicarboxylate:malate antiporter *(DIT1/2)
Identifier: 24.2.6.5
Parent bin: Solute transport > carrier-mediated transport > IT-type transporter superfamily
